Pathway: Purine metabolism - Thomasclavelia spiroformis
KEGG pathway tsf00230
Organism: Thomasclavelia spiroformis (Prokaryotes > Bacteria > other Bacillota > Thomasclavelia)
Projected from a reference pathway through KEGG orthologs, so not all of it need apply to this organism.
Class: Metabolism > Nucleotide metabolism

De novo purine biosynthesis, PRPP + glutamine => IMP (module M00048, partly present):
1) 5-Phospho-alpha-D-ribose 1-diphosphate + L-Glutamine => 5-Phosphoribosylamine. 5-Phosphoribosylamine + Diphosphate + L-Glutamate <=> L-Glutamine + 5-Phospho-alpha-D-ribose 1-diphosphate + H2O (R01072, EC 2.4.2.14). Catalysed by amidophosphoribosyltransferase: NQ543_01430, purF (NQ543_05215).
2) 5-Phosphoribosylamine => 5'-Phosphoribosylglycinamide. ATP + 5-Phosphoribosylamine + Glycine <=> ADP + Orthophosphate + 5'-Phosphoribosylglycinamide (R04144, EC 6.3.4.13). Catalysed by phosphoribosylamine---glycine ligase: purD (NQ543_06390).
3) 5'-Phosphoribosylglycinamide => 5'-Phosphoribosyl-N-formylglycinamide. 10-Formyltetrahydrofolate + 5'-Phosphoribosylglycinamide <=> Tetrahydrofolate + 5'-Phosphoribosyl-N-formylglycinamide (R04325, EC 2.1.2.2). Catalysed by phosphoribosylglycinamide formyltransferase 1: purN (NQ543_06400).
4) 5'-Phosphoribosyl-N-formylglycinamide => 2-(Formamido)-N1-(5'-phosphoribosyl)acetamidine. ATP + 5'-Phosphoribosyl-N-formylglycinamide + L-Glutamine + H2O <=> ADP + Orthophosphate + 2-(Formamido)-N1-(5'-phosphoribosyl)acetamidine + L-Glutamate (R04463, EC 6.3.5.3). Catalysed by phosphoribosylformylglycinamidine synthase: NQ543_06385.
5) 2-(Formamido)-N1-(5'-phosphoribosyl)acetamidine => Aminoimidazole ribotide. ATP + 2-(Formamido)-N1-(5'-phosphoribosyl)acetamidine <=> ADP + Orthophosphate + Aminoimidazole ribotide (R04208, EC 6.3.3.1). Catalysed by phosphoribosylformylglycinamidine cyclo-ligase: purM (NQ543_06405).
6) Aminoimidazole ribotide => 5-Carboxyamino-1-(5-phospho-D-ribosyl)imidazole. Reaction R07404. No gene is listed for this step.
7) 5-Carboxyamino-1-(5-phospho-D-ribosyl)imidazole <=> 1-(5-Phospho-D-ribosyl)-5-amino-4-imidazolecarboxylate (R07405, EC 5.4.99.18). Catalysed by 5-(carboxyamino)imidazole ribonucleotide mutase: purE (NQ543_06415).
8) 1-(5-Phospho-D-ribosyl)-5-amino-4-imidazolecarboxylate <=> 1-(5'-Phosphoribosyl)-5-amino-4-(N-succinocarboxamide)-imidazole. ATP + 1-(5-Phospho-D-ribosyl)-5-amino-4-imidazolecarboxylate + L-Aspartate <=> ADP + Orthophosphate + 1-(5'-Phosphoribosyl)-5-amino-4-(N-succinocarboxamide)-imidazole (R04591, EC 6.3.2.6). Catalysed by phosphoribosylaminoimidazole-succinocarboxamide synthase: NQ543_06410.
9) 1-(5'-Phosphoribosyl)-5-amino-4-(N-succinocarboxamide)-imidazole <=> 1-(5'-Phosphoribosyl)-5-amino-4-imidazolecarboxamide. 1-(5'-Phosphoribosyl)-5-amino-4-(N-succinocarboxamide)-imidazole <=> Fumarate + 1-(5'-Phosphoribosyl)-5-amino-4-imidazolecarboxamide (R04559, EC 4.3.2.2). Catalysed by adenylosuccinate lyase: purB (NQ543_06380).
10) 1-(5'-Phosphoribosyl)-5-amino-4-imidazolecarboxamide => 1-(5'-Phosphoribosyl)-5-formamido-4-imidazolecarboxamide. 10-Formyltetrahydrofolate + 1-(5'-Phosphoribosyl)-5-amino-4-imidazolecarboxamide <=> Tetrahydrofolate + 1-(5'-Phosphoribosyl)-5-formamido-4-imidazolecarboxamide (R04560, EC 2.1.2.3). Catalysed by phosphoribosylaminoimidazolecarboxamide formyltransferase / IMP cyclohydrolase: purH (NQ543_06395).
11) 1-(5'-Phosphoribosyl)-5-formamido-4-imidazolecarboxamide <=> IMP. IMP + H2O <=> 1-(5'-Phosphoribosyl)-5-formamido-4-imidazolecarboxamide (R01127, EC 3.5.4.10). Catalysed by phosphoribosylaminoimidazolecarboxamide formyltransferase / IMP cyclohydrolase: purH.

Guanine ribonucleotide biosynthesis, IMP => GDP,GTP (module M00050, partly present):
1) IMP => Xanthosine 5'-phosphate. IMP + NAD+ + H2O <=> Xanthosine 5'-phosphate + NADH + H+ (R01130, EC 1.1.1.205). Catalysed by IMP dehydrogenase: NQ543_02770.
2) Xanthosine 5'-phosphate => GMP. ATP + Xanthosine 5'-phosphate + Ammonia <=> AMP + Diphosphate + GMP (R01230, EC 6.3.5.2). Catalysed by GMP synthase (glutamine-hydrolysing): guaA (NQ543_04660). Alternatively: ATP + Xanthosine 5'-phosphate + L-Glutamine + H2O <=> AMP + Diphosphate + GMP + L-Glutamate (R01231, EC 6.3.5.2). Catalysed by GMP synthase (glutamine-hydrolysing): guaA.
3) GMP <=> GDP. ATP + GMP <=> ADP + GDP (R00332, EC 2.7.4.8). Catalysed by guanylate kinase: gmk (NQ543_01695).
4) GDP <=> GTP. Reaction R00330. No gene is listed for this step.

Adenine ribonucleotide biosynthesis, IMP => ADP,ATP (module M00049, partly present):
1) IMP => N6-(1,2-Dicarboxyethyl)-AMP. GTP + IMP + L-Aspartate <=> GDP + Orthophosphate + N6-(1,2-Dicarboxyethyl)-AMP (R01135, EC 6.3.4.4). Catalysed by adenylosuccinate synthase: NQ543_04655.
2) N6-(1,2-Dicarboxyethyl)-AMP => AMP. N6-(1,2-Dicarboxyethyl)-AMP <=> Fumarate + AMP (R01083, EC 4.3.2.2). Catalysed by adenylosuccinate lyase: purB.
3) AMP <=> ADP. ATP + AMP <=> 2 ADP (R00127, EC 2.7.4.3). Catalysed by adenylate kinase: NQ543_11345.
4) ADP <=> ATP. Reaction R00331. No gene is listed for this step.

Further reactions:
- Adenosine => Inosine. Adenosine + H2O <=> Inosine + Ammonia (R01560, EC 3.5.4.4). Catalysed by purine-nucleoside/S-methyl-5'-thioadenosine phosphorylase / adenosine deaminase: pgeF (NQ543_01680).
- Inosine <=> Hypoxanthine. Inosine + Orthophosphate <=> Hypoxanthine + alpha-D-Ribose 1-phosphate (R01863, EC 2.4.2.1). Catalysed by purine-nucleoside phosphorylase: deoD (NQ543_10175); purine-nucleoside/S-methyl-5'-thioadenosine phosphorylase / adenosine deaminase: pgeF.
- Guanosine <=> Guanine. Guanosine + Orthophosphate <=> Guanine + alpha-D-Ribose 1-phosphate (R02147, EC 2.4.2.1). Catalysed by purine-nucleoside phosphorylase: deoD; purine-nucleoside/S-methyl-5'-thioadenosine phosphorylase / adenosine deaminase: pgeF.
- D-Ribose 5-phosphate => 5-Phospho-alpha-D-ribose 1-diphosphate. ATP + D-Ribose 5-phosphate <=> AMP + 5-Phospho-alpha-D-ribose 1-diphosphate (R01049, EC 2.7.6.1). Catalysed by ribose-phosphate pyrophosphokinase: NQ543_00670.
- 1-(5'-Phosphoribosyl)-5-amino-4-imidazolecarboxamide <=> 5-Amino-4-imidazolecarboxyamide. 1-(5'-Phosphoribosyl)-5-amino-4-imidazolecarboxamide + Diphosphate <=> 5-Amino-4-imidazolecarboxyamide + 5-Phospho-alpha-D-ribose 1-diphosphate (R04378, EC 2.4.2.7). Catalysed by adenine phosphoribosyltransferase: NQ543_07885.
- Hypoxanthine => IMP. IMP + Diphosphate <=> Hypoxanthine + 5-Phospho-alpha-D-ribose 1-diphosphate (R01132, EC 2.4.2.8). Catalysed by hypoxanthine phosphoribosyltransferase: hpt (NQ543_00830).
- Adenine <=> Deoxyadenosine. Deoxyadenosine + Orthophosphate <=> Adenine + 2-Deoxy-D-ribose 1-phosphate (R02557, EC 2.4.2.1). Catalysed by purine-nucleoside phosphorylase: deoD.
- dAMP <=> dADP. ATP + dAMP <=> ADP + dADP (R01547, EC 2.7.4.3). Catalysed by adenylate kinase: NQ543_11345.
- Deoxyinosine <=> Hypoxanthine. Deoxyinosine + Orthophosphate <=> Hypoxanthine + 2-Deoxy-D-ribose 1-phosphate (R02748, EC 2.4.2.1). Catalysed by purine-nucleoside phosphorylase: deoD.
- AMP <=> Adenine. AMP + Diphosphate <=> Adenine + 5-Phospho-alpha-D-ribose 1-diphosphate (R00190, EC 2.4.2.7). Catalysed by adenine phosphoribosyltransferase: NQ543_07885.
- Adenosine <=> Adenine. Adenosine + Orthophosphate <=> Adenine + alpha-D-Ribose 1-phosphate (R01561, EC 2.4.2.1). Catalysed by purine-nucleoside phosphorylase: deoD; purine-nucleoside/S-methyl-5'-thioadenosine phosphorylase / adenosine deaminase: pgeF.
- Xanthine => Xanthosine 5'-phosphate. Xanthosine 5'-phosphate + Diphosphate <=> Xanthine + 5-Phospho-alpha-D-ribose 1-diphosphate (R02142, EC 2.4.2.22, 2.4.2.8). Catalysed by hypoxanthine phosphoribosyltransferase: hpt; xanthine phosphoribosyltransferase: NQ543_07730.
- Xanthosine <=> Xanthine. Xanthosine + Orthophosphate <=> Xanthine + alpha-D-Ribose 1-phosphate (R02297, EC 2.4.2.1). Catalysed by purine-nucleoside phosphorylase: deoD.
- ATP => ADP. ATP + H2O <=> ADP + Orthophosphate (R00086, EC 3.6.1.15). Catalysed by nucleoside-triphosphatase: NQ543_05290.
- ATP => dATP. ATP + Formate <=> dATP + CO2 + H2O (R11634, EC 1.1.98.6). Catalysed by ribonucleoside-triphosphate reductase (formate): nrdD (NQ543_00750), NQ543_10330.
- Guanine => GMP. GMP + Diphosphate <=> Guanine + 5-Phospho-alpha-D-ribose 1-diphosphate (R01229, EC 2.4.2.22, 2.4.2.8). Catalysed by hypoxanthine phosphoribosyltransferase: hpt; xanthine phosphoribosyltransferase: NQ543_07730.
- dGTP => dGMP. dGTP + H2O <=> dGMP + Diphosphate (R01855, EC 3.6.1.-). Catalysed by XTP/dITP diphosphohydrolase: rdgB (NQ543_09570).
- dGMP <=> dGDP. ATP + dGMP <=> ADP + dGDP (R02090, EC 2.7.4.8). Catalysed by guanylate kinase: gmk.
- N6-Succino-2-amino-2'-deoxyadenylate => dZMP. N6-Succino-2-amino-2'-deoxyadenylate <=> dZMP + Fumarate (R12851, EC 4.3.2.2). Catalysed by adenylosuccinate lyase: purB.
- dZMP => dZDP. dZMP + ATP <=> dZDP + ADP (R12852, EC 2.7.4.8). Catalysed by guanylate kinase: gmk.
- Deoxyguanosine <=> Guanine. Deoxyguanosine + Orthophosphate <=> Guanine + 2-Deoxy-D-ribose 1-phosphate (R01969, EC 2.4.2.1). Catalysed by purine-nucleoside phosphorylase: deoD.
- dGTP => Deoxyguanosine. dGTP + H2O <=> Deoxyguanosine + Triphosphate (R01856, EC 3.1.5.1). Catalysed by dGTPase: NQ543_02855.
- GTP => Guanosine 3'-diphosphate 5'-triphosphate. ATP + GTP <=> AMP + Guanosine 3'-diphosphate 5'-triphosphate (R00429, EC 2.7.6.5). Catalysed by GTP diphosphokinase / guanosine-3',5'-bis(diphosphate) 3'-diphosphatase: NQ543_07880; GTP pyrophosphokinase: NQ543_00115, NQ543_11915.
- Guanosine 3',5'-bis(diphosphate) <=> GDP. Guanosine 3',5'-bis(diphosphate) + H2O <=> GDP + Diphosphate (R00336, EC 3.1.7.2). Catalysed by GTP diphosphokinase / guanosine-3',5'-bis(diphosphate) 3'-diphosphatase: NQ543_07880.
- GTP => dGTP. GTP + Formate <=> dGTP + CO2 + H2O (R11633, EC 1.1.98.6). Catalysed by ribonucleoside-triphosphate reductase (formate): nrdD, NQ543_10330.
- ITP => IMP. ITP + H2O <=> IMP + Diphosphate (R00720, EC 3.6.1.66). Catalysed by XTP/dITP diphosphohydrolase: rdgB.
- ADP-ribose => D-Ribose 5-phosphate. ADP-ribose + H2O <=> AMP + D-Ribose 5-phosphate (R01054, EC 3.6.1.13, 3.6.1.-). Catalysed by ADP-ribose diphosphatase: NQ543_07050.
- alpha-D-Ribose 1-phosphate <=> D-Ribose 5-phosphate (R01057, EC 5.4.2.2, 5.4.2.7). Catalysed by phosphoglucomutase: NQ543_09075; phosphopentomutase: NQ543_05895.
- XTP => Xanthosine 5'-phosphate. XTP + H2O <=> Xanthosine 5'-phosphate + Diphosphate (R02720, EC 3.6.1.66). Catalysed by XTP/dITP diphosphohydrolase: rdgB.
- dITP => 2'-Deoxyinosine 5'-phosphate. dITP + H2O <=> 2'-Deoxyinosine 5'-phosphate + Diphosphate (R03531, EC 3.6.1.66). Catalysed by XTP/dITP diphosphohydrolase: rdgB.
- 2',3'-Cyclic AMP => 3'-AMP. 2',3'-Cyclic AMP + H2O <=> 3'-AMP (R03537, EC 3.1.4.16). Catalysed by 2',3'-cyclic-nucleotide 2'-phosphodiesterase: NQ543_02750.
- 2',3'-Cyclic GMP => Guanosine 3'-phosphate. 2',3'-Cyclic GMP + H2O <=> Guanosine 3'-phosphate (R05135, EC 3.1.4.16). Catalysed by 2',3'-cyclic-nucleotide 2'-phosphodiesterase: NQ543_02750.

Modules complete in this genome:
- PRPP biosynthesis, ribose-5P => PRPP (M00005)
